O-Antigen nucleotide sugar biosynthesis - Halomonas halophila
KEGG pathway hhao00541
Organism: Halomonas halophila (Prokaryotes > Bacteria > other Gammaproteobacteria > Halomonas)
The steps and any description are KEGG's general ones. This genome's genes are matched to them by orthology.
Class: Metabolism > Glycan biosynthesis and metabolism

[ADP-LDmanHep biosynthesis, sedoheptulose-7P => ADP-LDmanHep (module M00064, complete in this genome)]
Step 1: Sedoheptulose 7-phosphate <=> D-glycero-beta-D-manno-Heptose 7-phosphate (R05645, EC 5.3.1.28). Catalysed by D-sedoheptulose 7-phosphate isomerase: QWG60_10935.
Step 2: D-glycero-beta-D-manno-Heptose 7-phosphate => D-glycero-beta-D-manno-Heptose 1,7-bisphosphate. ATP + D-glycero-beta-D-manno-Heptose 7-phosphate <=> ADP + D-glycero-beta-D-manno-Heptose 1,7-bisphosphate (R05646, EC 2.7.1.167). Catalysed by D-beta-D-heptose 7-phosphate kinase / D-beta-D-heptose 1-phosphate adenosyltransferase: hldE (QWG60_00080).
Step 3: D-glycero-beta-D-manno-Heptose 1,7-bisphosphate => D-glycero-beta-D-manno-Heptose 1-phosphate. D-glycero-beta-D-manno-Heptose 1,7-bisphosphate + H2O <=> D-glycero-beta-D-manno-Heptose 1-phosphate + Orthophosphate (R05647, EC 3.1.3.82). Catalysed by D-glycero-D-manno-heptose 1,7-bisphosphate phosphatase: gmhB (QWG60_00025).
Step 4: D-glycero-beta-D-manno-Heptose 1-phosphate => ADP-D-glycero-beta-D-manno-heptose. ATP + D-glycero-beta-D-manno-Heptose 1-phosphate <=> Diphosphate + ADP-D-glycero-beta-D-manno-heptose (R05644, EC 2.7.7.70). Catalysed by D-beta-D-heptose 7-phosphate kinase / D-beta-D-heptose 1-phosphate adenosyltransferase: hldE.
Step 5: ADP-D-glycero-beta-D-manno-heptose <=> ADP-L-glycero-beta-D-manno-heptose (R05176, EC 5.1.3.20). Catalysed by ADP-L-glycero-D-manno-heptose 6-epimerase: rfaD (QWG60_00040).

[CMP-KDO biosynthesis, ribulose-5P => CMP-KDO (module M00063, complete in this genome)]
Step 1: D-Ribulose 5-phosphate <=> D-Arabinose 5-phosphate. D-Arabinose 5-phosphate <=> D-Ribulose 5-phosphate (R01530, EC 5.3.1.13). Catalysed by arabinose-5-phosphate isomerase: QWG60_11045.
Step 2: D-Arabinose 5-phosphate => 3-Deoxy-D-manno-octulosonate 8-phosphate. 3-Deoxy-D-manno-octulosonate 8-phosphate + Orthophosphate <=> Phosphoenolpyruvate + D-Arabinose 5-phosphate + H2O (R03254, EC 2.5.1.55). Catalysed by 2-dehydro-3-deoxyphosphooctonate aldolase (KDO 8-P synthase): kdsA (QWG60_14205).
Step 3: 3-Deoxy-D-manno-octulosonate 8-phosphate => 3-Deoxy-D-manno-octulosonate. 3-Deoxy-D-manno-octulosonate 8-phosphate + H2O <=> 3-Deoxy-D-manno-octulosonate + Orthophosphate (R03350, EC 3.1.3.45). Catalysed by 3-deoxy-D-manno-octulosonate 8-phosphate phosphatase (KDO 8-P phosphatase): QWG60_11050.
Step 4: 3-Deoxy-D-manno-octulosonate => CMP-3-deoxy-D-manno-octulosonate. CTP + 3-Deoxy-D-manno-octulosonate <=> Diphosphate + CMP-3-deoxy-D-manno-octulosonate (R03351, EC 2.7.7.38). Catalysed by 3-deoxy-manno-octulosonate cytidylyltransferase (CMP-KDO synthetase): kdsB (QWG60_10755).

[UDP-QuiNAc biosynthesis, UDP-GlcNAc => UDP-QuiNAc (module M01009, complete in this genome)]
Step 1: UDP-N-acetyl-alpha-D-glucosamine => UDP-2-acetamido-4-dehydro-2,6-dideoxyglucose. UDP-N-acetyl-alpha-D-glucosamine <=> UDP-2-acetamido-4-dehydro-2,6-dideoxyglucose + H2O (R10266, EC 4.2.1.135). Catalysed by UDP-N-acetylglucosamine 4,6-dehydratase: QWG60_09085.
Step 2: UDP-2-acetamido-4-dehydro-2,6-dideoxyglucose => UDP-2-acetamido-2,6-dideoxy-alpha-D-glucose. UDP-2-acetamido-4-dehydro-2,6-dideoxyglucose + NADPH + H+ <=> UDP-2-acetamido-2,6-dideoxy-alpha-D-glucose + NADP+ (R12556, EC 1.1.1.426). Catalysed by UDP-N-acetyl-alpha-D-quinovosamine dehydrogenase: QWG60_09130. Alternatively: UDP-2-acetamido-4-dehydro-2,6-dideoxyglucose + NADH + H+ <=> UDP-2-acetamido-2,6-dideoxy-alpha-D-glucose + NAD+ (R12760, EC 1.1.1.426). Catalysed by UDP-N-acetyl-alpha-D-quinovosamine dehydrogenase: QWG60_09130.

[GDP-DDmanHep biosynthesis, sedoheptulose-7P => GDP-DDmanHep (module M01028, partly present)]
Step 1: Sedoheptulose 7-phosphate <=> D-glycero-alpha-D-manno-Heptose 7-phosphate (R09769, EC 5.3.1.28). Catalysed by D-sedoheptulose 7-phosphate isomerase: QWG60_10935.
Step 2: D-glycero-alpha-D-manno-Heptose 7-phosphate => D-glycero-alpha-D-manno-Heptose 1,7-bisphosphate. Reaction R09770. No gene is listed for this step.
Step 3: D-glycero-alpha-D-manno-Heptose 1,7-bisphosphate => D-glycero-alpha-D-manno-Heptose 1-phosphate. D-glycero-alpha-D-manno-Heptose 1,7-bisphosphate + H2O <=> D-glycero-alpha-D-manno-Heptose 1-phosphate + Orthophosphate (R09771, EC 3.1.3.83). Catalysed by D-glycero-D-manno-heptose 1,7-bisphosphate phosphatase: gmhB.
Step 4: D-glycero-alpha-D-manno-Heptose 1-phosphate => GDP-D-glycero-alpha-D-manno-heptose. Reaction R09772. No gene is listed for this step.

[Further reactions]
UDP-glucose => UDP-glucuronate. UDP-glucose + H2O + 2 NAD+ <=> UDP-glucuronate + 2 NADH + 2 H+ (R00286, EC 1.1.1.22). Catalysed by UDPglucose 6-dehydrogenase: QWG60_04435, QWG60_08330, QWG60_09090.
CDP-4-dehydro-6-deoxy-D-glucose => CDP-4-dehydro-3,6-dideoxy-D-glucose. CDP-4-dehydro-3,6-dideoxy-D-glucose + NAD+ + H2O <=> CDP-4-dehydro-6-deoxy-D-glucose + NADH + H+ (R03391, EC 1.17.1.1). Catalysed by CDP-4-dehydro-6-deoxyglucose reductase, E3: QWG60_14380.
CDP-4-dehydro-6-deoxy-D-glucose => CDP-4-dehydro-3,6-dideoxy-D-glucose. CDP-4-dehydro-3,6-dideoxy-D-glucose + NADP+ + H2O <=> CDP-4-dehydro-6-deoxy-D-glucose + NADPH + H+ (R03392, EC 1.17.1.1). Catalysed by CDP-4-dehydro-6-deoxyglucose reductase, E3: QWG60_14380.
dTDP-4-dehydro-beta-L-rhamnose => dTDP-L-rhamnose. dTDP-L-rhamnose + NADP+ <=> dTDP-4-dehydro-beta-L-rhamnose + NADPH + H+ (R02777, EC 1.1.1.133). Catalysed by dTDP-4-dehydrorhamnose reductase: QWG60_15275.
D-Glucose 1-phosphate <=> UDP-glucose. UTP + D-Glucose 1-phosphate <=> Diphosphate + UDP-glucose (R00289, EC 2.7.7.9). Catalysed by UTP--glucose-1-phosphate uridylyltransferase: galU (QWG60_08325).
N-Acetyl-alpha-D-glucosamine 1-phosphate => UDP-N-acetyl-alpha-D-glucosamine. UTP + N-Acetyl-alpha-D-glucosamine 1-phosphate <=> Diphosphate + UDP-N-acetyl-alpha-D-glucosamine (R00416, EC 2.7.7.23). Catalysed by bifunctional UDP-N-acetylglucosamine pyrophosphorylase / glucosamine-1-phosphate N-acetyltransferase: glmU (QWG60_16580).

[Modules complete in this genome]
CMP-KDO biosynthesis, ribulose-5P => CMP-KDO (M00063)
ADP-LDmanHep biosynthesis, sedoheptulose-7P => ADP-LDmanHep (M00064)
UDP-QuiNAc biosynthesis, UDP-GlcNAc => UDP-QuiNAc (M01009)
